Organism: Vibrio vulnificus CMCP6. Proteins placed by automatic annotation (unreviewed entries).

Member: molybdopterin synthase (EC 2.8.1.12). Genes: VV1_3084 (A0A3Q0L7V9)
  2 [molybdopterin-synthase sulfur-carrier protein]-C-terminal-Gly-aminoethanethioate + cyclic pyranopterin phosphate + H2O = molybdopterin + 2 [molybdopterin-synthase sulfur-carrier protein]-C-terminal Gly-Gly + 2 H(+) [RHEA:26333]
Member: molybdopterin molybdotransferase (EC 2.10.1.1). Genes: VV2_0544 (A0A3Q0KYD4), mobB (VV1_2572, A0A3Q0L5Y6)
  adenylyl-molybdopterin + molybdate = Mo-molybdopterin + AMP + H(+) [RHEA:35047]
Other members. Genes: moaB (VV1_3087, A0A3Q0L752), moaD (VV1_3085, A0A3Q0L7C8)

Pathway: molybdopterin biosynthesis (cofactor biosynthesis) in Vibrio vulnificus CMCP6.
